# beta-Alanine Metabolism (SMP0438242, PW453926)

Organism: Lautropia mirabilis ATCC 51599
Category: Metabolite Pathway / Metabolic
Propagated by homology from SMP0000915

## Description
Beta-Alanine metabolism starts as a product of aspartate metabolism. Aspartate is decarboxylated by aspartate 1-decarboxylase, releasing carbon dioxide and beta-alanine. Beta-Alanine is then metabolized through a pantothenate synthease resulting in pantothenic acid. Pantothenic acid then undergoes phosphorylation through an ATP-driven pantothenate kinase, resulting in D-4-phosphopantothenate. Pantothenate, vitamin B5, is a precursor for synthesis of 4'-phosphopantetheine moiety of coenzyme A and acyl carrier protein. Plants and microorganisms can synthesize pantothenate de novo, but animals must obtain it from diet. Enzymes of beta-alanine metabolism are targets for anti-microbial drugs.

## Compounds and other labels in the diagram
(R)-pantoate; Adenosine diphosphate; Adenosine monophosphate; Adenosine triphosphate; Aspartate; Carbon dioxide; D-4'-Phosphopantothenate; Hydrogen Ion; L-Aspartic acid; Pantothenic acid; Protein; Pyrophosphate; β-Alanine